Ligand: Psn
Organism: Drosophila melanogaster
Protein name: Presenilin homolog

Receptors in cell-cell communication lists:
- Nct (Nicastrin): listed by FlyPhoneDB2; other; moderate rank; prediction